Porphyrin and chlorophyll metabolism in Staphylococcus roterodami
Subsystem of 2699836.3 (emmamglass/ProbioticsAndWomensHealth), a genome-scale metabolic model of Staphylococcus roterodami. It holds 25 reactions and 32 genes.
The model file names no subsystems; reactions are grouped by the subsystem or pathway that their identifiers have in BiGG, VMH, KEGG or MetaCyc, so a group may be only a fragment of its pathway.
The model names genes by KEGG entries, such as boh:AKI39_23105. These are probably homologs, not this organism's own genes.

- 4 Fe2+ + O2 + 4 H+ <-> 4 fe3 + 2 H2O in the cytosol. Ferroxidase, Iron Ii:Oxygen Oxidoreductase (EC 1.16.3.1), encoded by boh:AKI39_23105 or bsol:FSW04_14200.
- Precorrin 6B + 2 S-Adenosyl-L-methionine <-> Precorrin 8 + CO2 + 2 S-Adenosyl-homocysteine + 2 H+ in the cytosol. S-Adenosyl-L-Methionine:1-Precorrin-6Y C5,15-Methyltransferase (C-12-Decarboxylating) (EC 2.1.1.132), encoded by med:MELS_1570.
- 2 S-Adenosyl-L-methionine + UroporphyrinogenIII <-> Precorrin 2 + 2 S-Adenosyl-homocysteine + H+ in the cytosol. Uroporphyrinogen Methyltransferase (EC 2.1.1.107), encoded by sau:SA2186.
- Cobalt-precorrin 5B + S-Adenosyl-L-methionine <-> Cobalt-precorrin 6 + S-Adenosyl-homocysteine + H+ in the cytosol. S-Adenosyl-L-Methionine:Cobalt-Precorrin-5B (C1)-Methyltransferase (EC 2.1.1.195), encoded by fpa:FPR_29210 or pth:PTH_0951 or fpr:FP2_02770.
- Precorrin 3B + S-Adenosyl-L-methionine <-> Precorrin 4 + S-Adenosyl-homocysteine + 2 H+ in the cytosol. S-Adenosyl-L-methionine:precorrin-3B C17-methyltransferase (EC 2.1.1.131), encoded by lba:Lebu_0415.
- Cobalt-precorrin 3 + S-Adenosyl-L-methionine <-> Cobalt-precorrin 4 + S-Adenosyl-homocysteine + H+ in the cytosol. precorrin-3B C17-methyltransferase (EC 2.1.1.131), encoded by lba:Lebu_0415.
- NAD + Precorrin 2 <-> NADH + 2 H+ + Sirohydrochlorin in the cytosol. S-Adenosyl-L-methionine:uroporphyrin-III C-methyltransferase (EC 1.3.1.76), encoded by suh:SAMSHR1132_24350.
- Sirohydrochlorin + Fe2+ <-> Siroheme + 2 H+ in the cytosol. Sirohydrochlorin Ferrochelatase (EC 4.99.1.4), encoded by suh:SAMSHR1132_24350.
- Co2+ + Sirohydrochlorin <-> Cobalt-precorrin 2 + 2 H+ in the cytosol. Anaerobic Cobalt Chelatase (EC 4.99.1.3), encoded by kal:KALB_1452 or scar:DWB96_02695.
- 3 H+ + Precorrin 8 <-> Hydrogenobyrinate in the cytosol. Precorrin 8X 11,12-methylmutase (EC 5.4.1.2, 5.4.99.61), encoded by mic:Mic7113_1764.
- Co2+ + Hydrogenobyrinate diamide + H2O + ATP <-> Cob(II)yrinate diamide + ADP + Phosphate + 5 H+ in the cytosol. Hydrogenobyrinic-Acid-A,C-Diamide:Cobalt Cobalt-Ligase (Adp-Forming) (EC 6.6.1.2), encoded by mmx:MmarC6_0756 or mbu:Mbur_0865 or meta:Y590_25770.
- Adenosyl cobyrinate diamide + 4 H2O + 4 ATP + 4 L-Glutamine <-> Adenosylcobyric acid + 4 ADP + 4 Phosphate + 4 L-Glutamate + 4 H+ in the cytosol. adenosylcobyric acid synthase (glutamine-hydrolysing) (EC 6.3.5.10), encoded by cst:CLOST_0955.
- L-Glutamate1-semialdehyde <-> 5-Aminolevulinate in the cytosol. (S)-4-Amino-5-oxopentanoate 4,5-aminomutase (EC 5.4.3.8), encoded by suh:SAMSHR1132_17090 or suh:SAMSHR1132_14950.
- 2 5-Aminolevulinate -> Porphobilinogen + 2 H2O + H+ in the cytosol. 5-Aminolevulinate hydro-lyase(adding 5-aminolevulinate and (EC 4.2.1.24), encoded by sau:SA1492.
- H2O + 4 Porphobilinogen -> 4 NH3 + Hydroxymethylbilane in the cytosol. (4-[2-carboxyethyl]-3-[carboxymethyl]pyrrol-2-yl)methyltransferase (hydrolysing) (EC 2.5.1.61, 4.3.1.8), encoded by suh:SAMSHR1132_14980.
- Hydroxymethylbilane <-> UroporphyrinogenIII + H2O in the cytosol. Hydroxymethylbilane hydro-lyase(cyclizing) (EC 4.2.1.75), encoded by ial:IALB_0540 or suh:SAMSHR1132_14970.
- 4 H+ + UroporphyrinogenIII -> 4 CO2 + CoproporphyrinogenIII in the cytosol. Uroporphyrinogen Iii Decarboxylase (EC 4.1.1.37), encoded by suh:SAMSHR1132_16800.
- CoproporphyrinogenIII + 2 S-Adenosyl-L-methionine <-> 2 5'-Deoxyadenosine + 2 CO2 + 2 L-Methionine + ProtoporphyrinogenIX in the cytosol. Coproporphyrinogen-Iii:S-Adenosyl-L-Methionine Oxidoreductase(Decarboxylating) (EC 1.3.98.3, 1.3.99.22), encoded by bwh:A9C19_05950 or sted:SPTER_21780 or cbv:U729_50.
- 3 O2 + 2 ProtoporphyrinogenIX <-> 2 Protoporphyrin + 6 H2O in the cytosol. Protoporphyrinogen Oxidase (Ppox) (EC 1.3.3.4), encoded by saun:SAKOR_01784.
- Protoporphyrin + Fe2+ <-> Heme + 2 H+ in the cytosol. FCLT (EC 4.99.1.1), encoded by suh:SAMSHR1132_16790 or soo:FBF35_02515.
- H2O + Heme + Farnesyldiphosphate <-> hemeO + PPi + H+ in the cytosol. Heme O Biosynthesis (EC 2.5.1.-), encoded by suh:SAMSHR1132_09630.
- Cobalt-precorrin 8 <-> Cobyrinate + H+ in the cytosol. precorrin-8X methylmutase (EC 5.4.1.2, 5.4.99.60), encoded by mic:Mic7113_1764.
- UroporphyrinogenI + 4 H+ -> CoproporphyrinogenI + 4 CO2 in the cytosol. RXN-10642 (EC 4.1.1.37), encoded by suh:SAMSHR1132_16800.
- Dimethylbenzimidazole + Nicotinate ribonucleotide <-> H+ + Niacin + alpha-Ribazole 5'-phosphate in the cytosol. CobT (EC 2.4.2.21), encoded by bpsa:BBU_1201.
- alpha-Ribazole 5'-phosphate + H2O -> alpha-Ribazole + Phosphate in the cytosol. alpha-ribazole 5-phosphate phosphatase (EC 3.1.3.73), encoded by mye:AB431_19055.